MapMan bin: RNA biosynthesis > RNA polymerase II-dependent transcription > transcription initiation > TFIIh basal transcription factor complex
Species: Musa acuminata
Database: MapMan bin assignment (PLAZA 5.0)
Identifier: 15.3.3.5
Parent bin: RNA biosynthesis > RNA polymerase II-dependent transcription > transcription initiation
Child terms with annotated genes: RNA biosynthesis > RNA polymerase II-dependent transcription > transcription initiation > TFIIh basal transcription factor complex > core module (7); RNA biosynthesis > RNA polymerase II-dependent transcription > transcription initiation > TFIIh basal transcription factor complex > CAK kinase module (5)

RNA biosynthesis > RNA polymerase II-dependent transcription > transcription initiation > TFIIh basal transcription factor complex > core module (7):
Ma01_g09980, Ma01_g18950, Ma03_g28330, Ma04_g23250, Ma07_g11620, Ma09_g20910, Ma11_g15530

RNA biosynthesis > RNA polymerase II-dependent transcription > transcription initiation > TFIIh basal transcription factor complex > CAK kinase module (5):
Ma02_g24270, Ma03_g08900, Ma06_g11530, Ma09_g16500, Ma09_g19100
